Organism: Asticcacaulis benevestitus DSM 16100 = ATCC BAA-896. Proteins placed by automatic annotation (unreviewed entries).

Sub-pathway: L-leucine from 3-methyl-2-oxobutanoate
Step 1 of 4: 2-isopropylmalate synthase (EC 2.3.3.13). Genes: leuA (ABENE_06415, V4Q0H5)
  3-methyl-2-oxobutanoate + acetyl-CoA + H2O = (2S)-2-isopropylmalate + CoA + H(+) [RHEA:21524]
Step 2 of 4: 3-isopropylmalate dehydratase (EC 4.2.1.33). Genes: ABENE_03065 (V4Q338), leuC (ABENE_03070, V4Q8E1)
  (2R,3S)-3-isopropylmalate = (2S)-2-isopropylmalate [RHEA:32287]
Step 3 of 4: 3-isopropylmalate dehydrogenase (EC 1.1.1.85). Genes: leuB (ABENE_03060, V4RSE0)
  (2R,3S)-3-isopropylmalate + NAD(+) = 4-methyl-2-oxopentanoate + CO2 + NADH [RHEA:32271]
Step 4 of 4: branched-chain-amino-acid transaminase (EC 2.6.1.42). Genes: ilvE (ABENE_03075, V4Q0F6)
  L-isoleucine + 2-oxoglutarate = (S)-3-methyl-2-oxopentanoate + L-glutamate [RHEA:24801]
  L-leucine + 2-oxoglutarate = 4-methyl-2-oxopentanoate + L-glutamate [RHEA:18321]
  L-valine + 2-oxoglutarate = 3-methyl-2-oxobutanoate + L-glutamate [RHEA:24813]

Pathway: L-leucine biosynthesis (amino-acid biosynthesis) in Asticcacaulis benevestitus DSM 16100 = ATCC BAA-896.
